EMBL GEMs Lactobacillus saniviri JCM 17471 DSM 24301: Transport, Outer Membrane Porin
Organism: Lactobacillus saniviri JCM 17471 DSM 24301
22 reactions and 1 gene.
The model file names no subsystems; reactions are grouped by the subsystem or pathway that their identifiers have in BiGG, VMH, KEGG or MetaCyc, so a group may be only a fragment of its pathway.

1. Meso-2,6-Diaminoheptanedioate transport via diffusion (extracellular to periplasm) (26DAHtex)
   Meso-2,6-Diaminoheptanedioate [extracellular space] <-> Meso-2,6-Diaminoheptanedioate [periplasm]

2. LalaDgluMdap (tripeptide) transport via diffusion (extracellular to periplasm) (3PEPTtex)
   L-alanine-D-glutamate-meso-2,6-diaminoheptanedioate [extracellular space] <-> L-alanine-D-glutamate-meso-2,6-diaminoheptanedioate [periplasm]

3. LalaDgluMdapDala (pentapeptide) transport via diffusion (extracellular to periplasm) (4PEPTtex)
   L-alanine-D-glutamate-meso-2,6-diaminoheptanedioate-D-alanine [extracellular space] <-> L-alanine-D-glutamate-meso-2,6-diaminoheptanedioate-D-alanine [periplasm]

4. Adenine transport via diffusion (extracellular to periplasm) (ADEtex)
   Adenine [extracellular space] <-> Adenine [periplasm]

5. D-alanyl-D-alanine (DalaDala) transport via diffusion (extracellular to periplasm) (ALAALAtex)
   D-Alanyl-D-alanine [extracellular space] <-> D-Alanyl-D-alanine [periplasm]

6. GlcNAc-anhMurNAc transport via diffusion (extracellular to periplasm) (ANHGMtex)
   N-Acetyl-D-glucosamine(anhydrous)N-Acetylmuramic acid [extracellular space] <-> N-Acetyl-D-glucosamine(anhydrous)N-Acetylmuramic acid [periplasm]

7. Cadmium (Cd+2) transport via diffusion (extracellular to periplasm) (CD2tex)
   Cadmium [extracellular space] <-> Cadmium [periplasm]

8. Copper (Cu+2) transport via diffusion (extracellular to periplasm) (CU2tex)
   Cu2+ [extracellular space] <-> Cu2+ [periplasm]

9. Copper (Cu+1) transport via diffusion (extracellular to periplasm) (CUtex)
   Cu+ [extracellular space] <-> Cu+ [periplasm]

10. D-Alanine transport via diffusion (extracellular to periplasm) (DALAtex)
   D-Alanine [extracellular space] <-> D-Alanine [periplasm]

11. D-arabinose transport via diffusion (extracellular to periplasm) (DARBtex)
   D Arabinose [extracellular space] <-> D Arabinose [periplasm]
   Genes: WP_054777371.1

12. Glucose transport via diffusion (extracellular to periplasm) (GLCtex)
   D-Glucose [extracellular space] <-> D-Glucose [periplasm]

13. H2O transport via diffusion (extracellular to periplasm) (H2Otex)
   H2O [extracellular space] <-> H2O [periplasm]
   Genes: none (spontaneous)

14. L-histidine transport via diffusion (extracellular to periplasm) (HIStex)
   L-Histidine [extracellular space] <-> L-Histidine [periplasm]

15. Citrate transport via diffusion extracellular to periplasm (ICITtex)
   Isocitrate [extracellular space] <-> Isocitrate [periplasm]

16. Melibiose transport via diffusion (extracellular to periplasm) (MELIBtex)
   Melibiose [extracellular space] <-> Melibiose [periplasm]

17. Manganese (Mn+2) transport via diffusion (extracellular to periplasm) (MNtex)
   Mn2+ [extracellular space] <-> Mn2+ [periplasm]

18. Ammonia transport via diffusion (extracellular to periplasm) (NH4tex)
   Ammonium [extracellular space] <-> Ammonium [periplasm]
   Genes: none (spontaneous)

19. Nitrite transport via diffusion (extracellular to periplasm) (NO2tex)
   Nitrite [extracellular space] <-> Nitrite [periplasm]

20. Pyruvate transport via diffusion (extracellular to periplasm) (PYRtex)
   Pyruvate [extracellular space] <-> Pyruvate [periplasm]

21. Raffinose transport transport via diffusion extracellular to periplasm (RAFFtex)
   Raffinose [extracellular space] <-> Raffinose [periplasm]
   Genes: WP_054777371.1

22. Zinc (Zn+2) transport via diffusion (extracellular to periplasm) (Zn2tex)
   Zinc [extracellular space] <-> Zinc [periplasm]